Organism: Pontibacter chinhatensis. Proteins placed by automatic annotation (unreviewed entries).

Sub-pathway: L-tryptophan from chorismate
Step 2 of 5: anthranilate phosphoribosyltransferase (EC 2.4.2.18). Genes: trpD (SAMN05421739_10131, A0A1I2M061)
  N-(5-phospho-beta-D-ribosyl)anthranilate + diphosphate = 5-phospho-alpha-D-ribose 1-diphosphate + anthranilate [RHEA:11768]
Step 3 of 5: phosphoribosylanthranilate isomerase (EC 5.3.1.24). Genes: trpF (SAMN05421739_10133, A0A1I2LTQ6), SAMN05421739_10113 (A0A1I2LUR0)
  N-(5-phospho-beta-D-ribosyl)anthranilate = 1-(2-carboxyphenylamino)-1-deoxy-D-ribulose 5-phosphate [RHEA:21540]
Step 4 of 5: indole-3-glycerol-phosphate synthase (EC 4.1.1.48). Genes: SAMN05421739_10132 (A0A1I2LW60)
  1-(2-carboxyphenylamino)-1-deoxy-D-ribulose 5-phosphate + H(+) = (1S,2R)-1-C-(indol-3-yl)glycerol 3-phosphate + CO2 + H2O [RHEA:23476]
Step 5 of 5: tryptophan synthase (EC 4.2.1.20). Genes: trpB (SAMN05421739_10134, A0A1I2LTT5), trpA (SAMN05421739_10135, A0A1I2M0I3)
  (1S,2R)-1-C-(indol-3-yl)glycerol 3-phosphate + L-serine = D-glyceraldehyde 3-phosphate + L-tryptophan + H2O [RHEA:10532]

Pathway: L-tryptophan biosynthesis (amino-acid biosynthesis) in Pontibacter chinhatensis.
